Glycine cleavage in Conexibacter woesei DSM 14684

Genome GCF_000025265.1 (Actinomycetota); 5 of 5 orthologous groups present.

- GcvP1, Glycine cleavage system protein P (pyridoxal-binding), N-terminal domain (COG0403; EC 1.4.4.2): CWOE_RS18795 (WP_012935222.1, 463 aa)
- GcvP2, Glycine cleavage system protein P (pyridoxal-binding), C-terminal domain (COG1003; EC 1.4.4.2): CWOE_RS18790 (WP_012935221.1, 512 aa)
- GcvT, Glycine cleavage system protein T (aminomethyltransferase) (COG0404; EC 2.1.2.10): CWOE_RS18805 (WP_012935224.1, 363 aa)
- GcvH, Glycine cleavage system protein H (lipoate-binding) (COG0509): CWOE_RS18800 (WP_012935223.1, 128 aa)
- Lpd, Dihydrolipoyl dehydrogenase (COG1249; EC 1.8.1.4): CWOE_RS03835 (WP_012932254.1, 457 aa), CWOE_RS10820 (WP_012933646.1, 445 aa), CWOE_RS17220 (WP_012934916.1, 467 aa), CWOE_RS22060 (WP_012935861.1, 466 aa)
